Pyrroloquinoline quinone biosynthesis in Burkholderia puraquae

Class: Cofactor biosynthesis. Proteins placed by automatic annotation (unreviewed entries).

Member: pyrroloquinoline-quinone synthase (EC 1.3.3.11). Genes: pqqC (B7G54_09295, A0A1X1PLF9)
  6-(2-amino-2-carboxyethyl)-7,8-dioxo-1,2,3,4,7,8-hexahydroquinoline-2,4-dicarboxylate + 3 O2 = pyrroloquinoline quinone + 2 H2O2 + 2 H2O + H(+) [RHEA:10692]
Member: PqqA peptide cyclase (EC 1.21.98.4). Genes: pqqE (B7G54_09285, A0A1X1PLH5)
  [PQQ precursor protein] + S-adenosyl-L-methionine = E-Y cross-linked-[PQQ precursor protein] + 5'-deoxyadenosine + L-methionine + H(+) [RHEA:56836]
Other members. Genes: pqqB (B7G54_09300, A0A1X1PLK1), pqqA (B7G54_09305, A0A1X1PLN6), B7G54_09290 (A0A1X1PM99)
